1-deoxy-D-xylulose 5-phosphate biosynthesis in Bartonella clarridgeiae 73

Class: Metabolic intermediate biosynthesis. Proteins placed by automatic annotation (unreviewed entries).

Sub-pathway: 1-deoxy-D-xylulose 5-phosphate from D-glyceraldehyde 3-phosphate and pyruvate
Step 1 of 1: 1-deoxy-D-xylulose-5-phosphate synthase (EC 2.2.1.7). Genes: dxs (BARCL_0430, E6YGX3)
  D-glyceraldehyde 3-phosphate + pyruvate + H(+) = 1-deoxy-D-xylulose 5-phosphate + CO2 [RHEA:12605]
